Bacteriochlorophyll biosynthesis (light-independent) in Ascidiaceihabitans donghaensis

Class: Porphyrin-containing compound metabolism. Proteins placed by automatic annotation (unreviewed entries).

Member: ferredoxin:protochlorophyllide reductase (ATP-dependent) (EC 1.3.7.7). Genes: bchB (ASD8599_03850, A0A2R8BP56), bchN (ASD8599_03851, A0A2R8BP80), bchL (ASD8599_03847, A0A2R8BPF0)
  chlorophyllide a + oxidized 2[4Fe-4S]-[ferredoxin] + 2 ADP + 2 phosphate = protochlorophyllide a + reduced 2[4Fe-4S]-[ferredoxin] + 2 ATP + 2 H2O [RHEA:28202]
Member: magnesium-protoporphyrin IX monomethyl ester (oxidative) cyclase (EC 1.14.13.81). Genes: acsF (ASD8599_03840, A0A2R8BP46)
  Mg-protoporphyrin IX 13-monomethyl ester + 3 NADPH + 3 O2 + 2 H(+) = 3,8-divinyl protochlorophyllide a + 3 NADP(+) + 5 H2O [RHEA:33235]
